One subsystem of Roseitalea-porphyridii (paromita98/RECONSTRUCTION-OF-GENOME-SCALE-METABOLIC-MODEL), a genome-scale metabolic model of Roseitalea porphyridii: 3 reactions and 2 genes.

1. L-serine ammonia-lyase, EC 4.3.1.17, 4.2.1.13
   L-Serine => Pyruvate + NH3  (cytosol)

2. L-threonine ammonia-lyase (2-oxobutanoate-forming), EC 4.3.1.19, 4.2.1.16
   L-Threonine => NH3 + 2-Oxobutyrate  (cytosol)
   Genes: NZ_CP036532_1_1615009_1616193

3. ATP:branched-chain-fatty-acid 1-phosphotransferase, EC 2.7.2.7, 2.7.2.1, 2.7.2.15, 2.7.2.14
   H+ + ATP + Isobutyrate <=> ADP + 2-Methylpropionyl phosphate  (cytosol)
   Genes: NZ_CP036532_1_2401405_2402544

Subsystem: L-threonine degradation I